Sulfur metabolism in Yersinia rohdei ATCC 43380
Subsystem of AGORA2 Yersinia rohdei ATCC 43380, a genome-scale metabolic model of Yersinia rohdei ATCC 43380, version 2.01. It holds 6 reactions and 8 genes.

- Menaquinol 8 + Phosphoadenosine phosphosulfate => 2 H+ + Menaquinone 8 + adenosine 3,5-bismonophosphate(4-) + Sulfite in the cytosol. Adenosine phosphosulfate reductase (Menaquinol) (EC 1.8.4.8), encoded by 527004.3.1301_12.peg.
- 5 H+ + 3 NADPH + Sulfite => 3 H2O + Hydrogen sulfide + 3 NADP+ in the cytosol. sulfite reductase (NADPH2) (EC 1.8.1.2), encoded by 527004.3.1299_15.peg or 527004.3.1300_14.peg.
- hydrogen cyanide + thiosulfate(2-) <=> H+ + Sulfite + thiocyanate in the cytosol. Thiosulfate Sulfurtransferase (EC 2.8.1.1), encoded by g.2092.peg.1760. MetaNetX MNXR68599.
- ATP + GTP + H2O + sulfate => 5-adenylyl sulfate(2-) + GDP + phosphate + Diphosphate in the cytosol. Sulfate adenyltransferase (EC 2.7.7.4), encoded by 527004.3.peg.1304 or 527004.3.peg.1305. MetaNetX MNXR69878.
- H2O + Phosphoadenosine phosphosulfate + Reduced thioredoxin => AMP + 2 H+ + phosphate + Sulfite + Oxidized thioredoxin in the cytosol. AMP,sulfite:thioredoxin-disulfide oxidoreductase(adenosine-5-phosphosulfate-forming) (EC 1.8.4.10), encoded by g.2092.peg.30 and unknown gene. MetaNetX MNXR81713.
- H+ + NADPH + Oxidized thioredoxin <=> NADP+ + Reduced thioredoxin in the cytosol. Thioredoxin reductase (EC 1.8.1.9), encoded by g.2092.peg.3957. MetaNetX MNXR84310.

Genes: 527004.3.1301_12.peg, g.2092.peg.30, 527004.3.peg.1304, 527004.3.peg.1305, 527004.3.1299_15.peg, 527004.3.1300_14.peg, g.2092.peg.1760, g.2092.peg.3957